# Amino sugar and nucleotide sugar metabolism - Niastella koreensis
KEGG pathway nko00520
Organism: Niastella koreensis (Prokaryotes > Bacteria > Bacteroidota > Niastella)
Derived from the reference map by orthology, which does not show that the pathway is active here.
Class: Metabolism > Carbohydrate metabolism

GDP-Man biosynthesis, Fru-6P => GDP-Man (module M01000, complete in this genome):
1. D-Fructose 6-phosphate <=> D-Mannose 6-phosphate. D-Mannose 6-phosphate <=> D-Fructose 6-phosphate (R00772, EC 5.3.1.8). Catalysed by mannose-6-phosphate isomerase: Niako_0419.
2. D-Mannose 6-phosphate <=> D-Mannose 1-phosphate (R01818, EC 5.4.2.8). Catalysed by phosphomannomutase: Niako_4442.
3. D-Mannose 1-phosphate <=> GDP-mannose. GTP + D-Mannose 1-phosphate <=> Diphosphate + GDP-mannose (R00885, EC 2.7.7.13). Catalysed by mannose-1-phosphate guanylyltransferase: Niako_0078, Niako_6410.

UDP-GlcA/GalA biosynthesis, UDP-Glc => UDP-GlcA => UDP-GalA (module M00999, complete in this genome):
1. UDP-glucose => UDP-glucuronate. UDP-glucose + H2O + 2 NAD+ <=> UDP-glucuronate + 2 NADH + 2 H+ (R00286, EC 1.1.1.22). Catalysed by UDPglucose 6-dehydrogenase: Niako_5027.
2. UDP-glucuronate <=> UDP-D-galacturonate (R01385, EC 5.1.3.6). Catalysed by UDP-glucuronate 4-epimerase: Niako_2350, Niako_7109.

UDP-Galf biosynthesis, UDP-Glc => UDP-Galf (module M01004, complete in this genome):
1. UDP-glucose <=> UDP-alpha-D-galactose (R00291, EC 5.1.3.2). Catalysed by UDP-glucose 4-epimerase: Niako_6756, Niako_6884.
2. UDP-alpha-D-galactose <=> UDP-alpha-D-galactofuranose (R00505, EC 5.4.99.9). Catalysed by UDP-galactopyranose mutase: Niako_0014.

UDP-MurNAc biosynthesis, Fru-6P => UDP-MurNAc (module M00995, partly present):
1. D-Fructose 6-phosphate => D-Glucosamine 6-phosphate. L-Glutamine + D-Fructose 6-phosphate <=> L-Glutamate + D-Glucosamine 6-phosphate (R00768, EC 2.6.1.16). Catalysed by glutamine---fructose-6-phosphate transaminase (isomerizing): Niako_0332.
2. D-Glucosamine 6-phosphate <=> alpha-D-Glucosamine 1-phosphate. Reaction R02060. No gene is listed for this step.
3. alpha-D-Glucosamine 1-phosphate => N-Acetyl-alpha-D-glucosamine 1-phosphate. Reaction R05332. No gene is listed for this step.
4. N-Acetyl-alpha-D-glucosamine 1-phosphate => UDP-N-acetyl-alpha-D-glucosamine. Reaction R00416. No gene is listed for this step.
5. UDP-N-acetyl-alpha-D-glucosamine => UDP-N-acetyl-3-(1-carboxyvinyl)-D-glucosamine. Phosphoenolpyruvate + UDP-N-acetyl-alpha-D-glucosamine <=> UDP-N-acetyl-3-(1-carboxyvinyl)-D-glucosamine + Orthophosphate (R00660, EC 2.5.1.7). Catalysed by UDP-N-acetylglucosamine 1-carboxyvinyltransferase: Niako_6583.
6. UDP-N-acetyl-3-(1-carboxyvinyl)-D-glucosamine => UDP-N-acetylmuramate. UDP-N-acetylmuramate + NAD+ <=> UDP-N-acetyl-3-(1-carboxyvinyl)-D-glucosamine + NADH + H+ (R03191, EC 1.3.1.98). Catalysed by UDP-N-acetylmuramate dehydrogenase: Niako_2923. Alternatively: UDP-N-acetylmuramate + NADP+ <=> UDP-N-acetyl-3-(1-carboxyvinyl)-D-glucosamine + NADPH + H+ (R03192, EC 1.3.1.98). Catalysed by UDP-N-acetylmuramate dehydrogenase: Niako_2923.

UDP-Glc biosynthesis, Glc => UDP-Glc (module M00549, partly present):
1. alpha-D-Glucose => alpha-D-Glucose 6-phosphate. ATP + alpha-D-Glucose <=> ADP + alpha-D-Glucose 6-phosphate (R01786, EC 2.7.1.2). Catalysed by glucokinase: Niako_2071; glucokinase: Niako_2152.
2. alpha-D-Glucose 6-phosphate <=> D-Glucose 1-phosphate. D-Glucose 1-phosphate <=> alpha-D-Glucose 6-phosphate (R00959, EC 5.4.2.2). Catalysed by phosphoglucomutase: Niako_2205.
3. D-Glucose 1-phosphate <=> UDP-glucose. Reaction R00289. No gene is listed for this step.

UDP-MurNAc biosynthesis, anhMurNAc => UDP-MurNAc (module M00996, partly present):
1. 1,6-Anhydro-N-acetyl-beta-muramate => N-Acetylmuramic acid 6-phosphate. ATP + 1,6-Anhydro-N-acetyl-beta-muramate + H2O <=> ADP + N-Acetylmuramic acid 6-phosphate (R12755, EC 2.7.1.170). Catalysed by anhydro-N-acetylmuramic acid kinase: Niako_7009.
2. N-Acetylmuramic acid 6-phosphate => N-Acetylmuramate. Reaction R11785. No gene is listed for this step.
3. N-Acetylmuramate => N-Acetylmuramic acid alpha-1-phosphate. Reaction R11024. No gene is listed for this step.
4. N-Acetylmuramic acid alpha-1-phosphate => UDP-N-acetylmuramate. N-Acetylmuramic acid alpha-1-phosphate + UTP <=> UDP-N-acetylmuramate + Diphosphate (R11025, EC 2.7.7.99). Catalysed by N-acetyl-alpha-D-muramate 1-phosphate uridylyltransferase: Niako_6681.

Further reactions:
- alpha-D-Galactose => alpha-D-Galactose 1-phosphate. ATP + alpha-D-Galactose <=> ADP + alpha-D-Galactose 1-phosphate (R01092, EC 2.7.1.6). Catalysed by galactokinase: Niako_6685.
- D-Glucosamine 6-phosphate => D-Fructose 6-phosphate. D-Glucosamine 6-phosphate + H2O <=> D-Fructose 6-phosphate + Ammonia (R00765, EC 3.5.99.6). Catalysed by glucosamine-6-phosphate deaminase: Niako_3960.
- UDP-N-acetyl-alpha-D-glucosamine <=> UDP-N-acetyl-D-galactosamine (R00418, EC 5.1.3.7). Catalysed by UDP-N-acetylglucosamine/UDP-N-acetyl-alpha-D-glucosaminouronate 4-epimerase: Niako_5358, Niako_7098.
- UDP-N-acetyl-alpha-D-glucosamine <=> UDP-N-acetyl-D-mannosamine (R00420, EC 5.1.3.14). Catalysed by UDP-N-acetylglucosamine 2-epimerase (non-hydrolysing): Niako_6769.
- Chitin => N-Acetyl-D-glucosamine. Chitin + H2O <=> N-Acetyl-D-glucosamine + Chitin (R01206, EC 3.2.1.14). Catalysed by chitinase: Niako_0646, Niako_0773, Niako_4478.
- N-Acetyl-D-glucosamine <=> N-Acetyl-D-mannosamine (R01207, EC 5.1.3.8). Catalysed by N-acylglucosamine 2-epimerase: Niako_5240.
- N-Acetyl-D-glucosamine 6-phosphate => D-Glucosamine 6-phosphate. N-Acetyl-D-glucosamine 6-phosphate + H2O <=> D-Glucosamine 6-phosphate + Acetate (R02059, EC 3.5.1.25). Catalysed by N-acetylglucosamine-6-phosphate deacetylase: Niako_6322.
- Chitin => Chitobiose. Chitin + H2O <=> Chitobiose + Chitin (R02334, EC 3.2.1.14). Catalysed by chitinase: Niako_0646, Niako_0773, Niako_4478.
- Chitobiose => N-Acetyl-D-glucosamine. Chitobiose + H2O <=> 2 N-Acetyl-D-glucosamine (R00022, EC 3.2.1.52). Catalysed by beta-N-acetylhexosaminidase: Niako_6642; hexosaminidase: Niako_3959, Niako_4373, Niako_7263.
- N-Acetylmuramic acid 6-phosphate <=> N-Acetyl-D-glucosamine 6-phosphate. (R)-Lactate + N-Acetyl-D-glucosamine 6-phosphate <=> N-Acetylmuramic acid 6-phosphate + H2O (R08555, EC 4.2.1.126). Catalysed by N-acetylmuramic acid 6-phosphate etherase: Niako_4514.
- alpha-D-Glucose 6-phosphate <=> beta-D-Fructose 6-phosphate (R02740, EC 5.3.1.9). Catalysed by glucose-6-phosphate isomerase: Niako_1152.
- alpha-D-Glucose 6-phosphate <=> D-Fructose 6-phosphate (R13199, EC 5.3.1.9). Catalysed by glucose-6-phosphate isomerase: Niako_1152.
- D-Glucose 1-phosphate <=> ADP-glucose. ATP + D-Glucose 1-phosphate <=> Diphosphate + ADP-glucose (R00948, EC 2.7.7.27). Catalysed by glucose-1-phosphate adenylyltransferase: Niako_2149.
- D-Glucose 1-phosphate => dTDP-glucose. dTTP + D-Glucose 1-phosphate <=> Diphosphate + dTDP-glucose (R02328, EC 2.7.7.24). Catalysed by glucose-1-phosphate thymidylyltransferase: Niako_6885, Niako_7359.
- 1,4-beta-D-Xylan => D-Xylose. D-Xylose + 1,4-beta-D-Xylan <=> 1,4-beta-D-Xylan + H2O (R01433, EC 3.2.1.37). Catalysed by xylan 1,4-beta-xylosidase: Niako_0036, Niako_2372, Niako_2652, Niako_3644, Niako_6104.
- UDP-L-arabinose <=> UDP-L-arabinofuranose (R09009, EC 5.4.99.9). Catalysed by UDP-galactopyranose mutase: Niako_0014.
- Arabinan => L-Arabinose. Arabinan + H2O <=> Arabinan + L-Arabinose (R01762, EC 3.2.1.55). Catalysed by alpha-L-arabinofuranosidase: Niako_0709, Niako_0727, Niako_0807, Niako_2439.
- GDP-mannose => GDP-D-mannuronate. GDP-mannose + H2O + 2 NAD+ <=> GDP-D-mannuronate + 2 NADH + 2 H+ (R00880, EC 1.1.1.132). Catalysed by GDP-mannose 6-dehydrogenase: Niako_7100.
- D-Fructose => D-Fructose 6-phosphate. ATP + D-Fructose <=> ADP + D-Fructose 6-phosphate (R00760, EC 2.7.1.4). Catalysed by fructokinase: Niako_6353.

Compounds on the reference map, across all species:
UDP-glucose; D-Glucose; UDP-N-acetyl-alpha-D-glucosamine; UDP-alpha-D-galactose; D-Fructose 6-phosphate; D-Fructose; GDP-mannose; D-Glucose 1-phosphate; CMP-N-acetylneuraminate; N-Acetyl-D-glucosamine; D-Mannose; UDP-glucuronate; D-Xylose; UDP-D-xylose; D-Glucuronate; UDP-N-acetyl-D-galactosamine; D-Arabinose; L-Arabinose; alpha-D-Glucose; N-Acetylneuraminate; D-Mannose 6-phosphate; GDP-L-fucose; D-Glucosamine; D-Galacturonate; D-Glucosamine 6-phosphate; N-Acetyl-D-glucosamine 6-phosphate; GDP-glucose; alpha-D-Galactose 1-phosphate; Chitin; ADP-glucose; CDP-glucose; UDP-D-galacturonate; D-Mannose 1-phosphate; N-Acetyl-D-mannosamine; alpha-D-Glucose 6-phosphate; Pectin; Chitosan; UDP-L-arabinose; GDP-D-mannuronate; alpha-D-Galactose; Ferricytochrome b5; Ferrocytochrome b5; L-Fucose; UDP-N-acetylmuramate; N-Acetyl-D-galactosamine; UDP-N-acetyl-D-mannosamine; CDP-4-dehydro-6-deoxy-D-glucose; GDP-4-dehydro-6-deoxy-D-mannose; UDP-apiose; Chitobiose; CDP-abequose; UDP-L-rhamnose; GDP-L-galactose; 1,4-beta-D-Xylan; Arabinan; N-Acetylmuramate; GDP-6-deoxy-D-talose; L-Fucose 1-phosphate; GDP-6-deoxy-D-mannose; N-Glycoloyl-neuraminate; CDP-3,6-dideoxy-D-glucose; CDP-3,6-dideoxy-D-mannose; CMP-N-glycoloylneuraminate; UDP-alpha-D-galactofuranose; beta-L-Arabinose 1-phosphate; 1-Phospho-alpha-D-galacturonate; UDP-4-dehydro-6-deoxy-D-glucose; N-Acetyl-D-mannosamine 6-phosphate; CDP-4-dehydro-3,6-dideoxy-D-glucose; N-Acetyl-alpha-D-glucosamine 1-phosphate; UDP-N-acetyl-2-amino-2-deoxy-D-glucuronate; UDP-2-acetamido-4-dehydro-2,6-dideoxyglucose; UDP-2-acetamido-4-amino-2,4,6-trideoxy-alpha-D-glucose; UDP-N-acetyl-3-(1-carboxyvinyl)-D-glucosamine; D-Glucuronate 1-phosphate; D-Glucosaminide; alpha-D-Glucosamine 1-phosphate; UDP-N-acetyl-D-mannosaminouronate; N-Acetylneuraminate 9-phosphate; D-Galactosamine 6-phosphate; UDP-6-sulfoquinovose; UDP-N-acetyl-D-galactosaminuronic acid; GDP-L-gulose; UDP-L-Ara4N; UDP-L-Ara4FN; UDP-L-Ara4O; Undecaprenyl phosphate alpha-L-Ara4FN; Undecaprenyl phosphate alpha-L-Ara4N; alpha-D-Arabinopyranose 1-phosphate; N-Acetylmuramic acid 6-phosphate; GDP-D-arabinopyranose; CDP-4-dehydro-3,6-dideoxy-D-glucose epimer; CDP-ascarylose; UDP-4-keto-rhamnose; N-Acetyl-alpha-D-galactosamine 1-phosphate; UDP-L-arabinofuranose; UDP-2,3-diacetamido-2,3-dideoxy-alpha-D-glucuronate; UDP-2,3-diacetamido-2,3-dideoxy-alpha-D-mannuronate; 1,6-Anhydro-N-acetyl-beta-muramate; UDP-2-acetamido-2,6-dideoxy-beta-L-arabino-hexos-4-ulose; UDP-4-amino-4,6-dideoxy-N-acetyl-beta-L-altrosamine; UDP-2,4-bis(acetamido)-2,4,6-trideoxy-beta-L-altropyranose; 2,4-Bis(acetamido)-2,4,6-trideoxy-beta-L-altropyranose; Pseudaminic acid; CMP-pseudaminic acid; UDP-N,N'-diacetylbacillosamine; UDP-2-acetamido-3-amino-2,3-dideoxy-alpha-D-glucuronate; UDP-2-acetamido-2-deoxy-alpha-D-ribo-hex-3-uluronate; N,N'-Diacetyllegionaminate; CMP-N,N'-diacetyllegionaminate; 2,4-Diacetamido-2,4,6-trideoxy-D-mannopyranose; GDP-4-amino-4,6-dideoxy-alpha-D-mannose; GDP-4-acetamido-4,6-dideoxy-alpha-D-mannose; 3-Deoxy-D-glycero-D-galacto-non-2-ulopyranosonate; N-Acetylmuramic acid alpha-1-phosphate; 3-Deoxy-D-glycero-D-galacto-non-2-ulopyranosonate 9-phosphate; CMP-3-deoxy-D-glycero-D-galacto-non-2-ulopyranosonate; alpha-D-Galactosamine 1-phosphate

Modules complete in this genome:
- UDP-GlcA/GalA biosynthesis, UDP-Glc => UDP-GlcA => UDP-GalA (M00999)
- UDP-Galf biosynthesis, UDP-Glc => UDP-Galf (M01004)
- GDP-Man biosynthesis, Fru-6P => GDP-Man (M01000)

Related pathways:
- Glycolysis / Gluconeogenesis; Pentose and glucuronate interconversions; Fructose and mannose metabolism; Galactose metabolism; Ascorbate and aldarate metabolism; Starch and sucrose metabolism; Polyketide sugar unit biosynthesis; Acarbose and validamycin biosynthesis; Lipopolysaccharide biosynthesis; Peptidoglycan biosynthesis
